Protoporphyrin-IX biosynthesis in Stachybotrys chartarum IBT 7711

Class: Porphyrin-containing compound metabolism. Proteins placed by automatic annotation (unreviewed entries).

Sub-pathway: 5-aminolevulinate from glycine
Step 1 of 1: 5-aminolevulinate synthase (EC 2.3.1.37). Genes: S7711_09350 (A0A084AIU4)
  succinyl-CoA + glycine + H(+) = 5-aminolevulinate + CO2 + CoA [RHEA:12921]

Sub-pathway: coproporphyrinogen-III from 5-aminolevulinate
Step 1 of 4: porphobilinogen synthase (EC 4.2.1.24). Genes: S7711_07346 (A0A084AI78)
  2 5-aminolevulinate = porphobilinogen + 2 H2O + H(+) [RHEA:24064]
Step 2 of 4: hydroxymethylbilane synthase (EC 2.5.1.61). Genes: S7711_08653 (A0A084AXU4)
  4 porphobilinogen + H2O = hydroxymethylbilane + 4 NH4(+) [RHEA:13185]
Step 4 of 4: uroporphyrinogen decarboxylase (EC 4.1.1.37). Genes: S7711_08200 (A0A084AI30)
  uroporphyrinogen III + 4 H(+) = coproporphyrinogen III + 4 CO2 [RHEA:19865]
  uroporphyrinogen I + 4 H(+) = coproporphyrinogen I + 4 CO2 [RHEA:31239]

Sub-pathway: protoporphyrin-IX from protoporphyrinogen-IX
Step 1 of 1: protoporphyrinogen oxidase (EC 1.3.3.4). Genes: S7711_02421 (A0A084AQC2)
  protoporphyrinogen IX + 3 O2 = protoporphyrin IX + 3 H2O2 [RHEA:25576]

Not placed at a step:
Other members. Genes: S7711_06402 (A0A084AGE4), S7711_02048 (A0A084AW32)
